Pentose phosphate pathway - Vibrio mediterranei
KEGG pathway vsh00030
Organism: Vibrio mediterranei (Prokaryotes > Bacteria > other Gammaproteobacteria > Vibrio)
The steps and any description are KEGG's general ones. This genome's genes are matched to them by orthology.
Class: Metabolism > Carbohydrate metabolism

Pentose phosphate pathway (Pentose phosphate cycle) (module M00004, complete in this genome):
1. beta-D-Glucose 6-phosphate => D-Glucono-1,5-lactone 6-phosphate. beta-D-Glucose 6-phosphate + NADP+ <=> D-Glucono-1,5-lactone 6-phosphate + NADPH + H+ (R02736, EC 1.1.1.363, 1.1.1.49). Catalysed by glucose-6-phosphate 1-dehydrogenase: BSZ05_16775. Alternatively: beta-D-Glucose 6-phosphate + NAD+ <=> D-Glucono-1,5-lactone 6-phosphate + NADH + H+ (R10907, EC 1.1.1.363, 1.1.1.388). Catalysed by glucose-6-phosphate 1-dehydrogenase: BSZ05_16775; NAD+ dependent glucose-6-phosphate dehydrogenase: BSZ05_17150.
2. D-Glucono-1,5-lactone 6-phosphate => 6-Phospho-D-gluconate. D-Glucono-1,5-lactone 6-phosphate + H2O <=> 6-Phospho-D-gluconate (R02035, EC 3.1.1.31). Catalysed by 6-phosphogluconolactonase: BSZ05_10575, BSZ05_17140.
3. 6-Phospho-D-gluconate => D-Ribulose 5-phosphate. 6-Phospho-D-gluconate + NADP+ <=> D-Ribulose 5-phosphate + CO2 + NADPH + H+ (R01528, EC 1.1.1.44). Catalysed by 6-phosphogluconate dehydrogenase: BSZ05_16770. Alternatively: 6-Phospho-D-gluconate + NAD+ <=> D-Ribulose 5-phosphate + CO2 + NADH + H+ (R10221, EC 1.1.1.343). Catalysed by 6-phosphogluconate dehydrogenase: BSZ05_16770.
4. D-Ribulose 5-phosphate <=> D-Xylulose 5-phosphate (R01529, EC 5.1.3.1). Catalysed by ribulose-phosphate 3-epimerase: BSZ05_03970, BSZ05_04820.
5. From the product of step 3: D-Ribulose 5-phosphate <=> D-Ribose 5-phosphate. D-Ribose 5-phosphate <=> D-Ribulose 5-phosphate (R01056, EC 5.3.1.6). Catalysed by ribose 5-phosphate isomerase A: BSZ05_08570; ribose 5-phosphate isomerase B: BSZ05_03965, BSZ05_16700.
6. D-Ribose 5-phosphate + D-Xylulose 5-phosphate <=> Sedoheptulose 7-phosphate + D-Glyceraldehyde 3-phosphate. Sedoheptulose 7-phosphate + D-Glyceraldehyde 3-phosphate <=> D-Ribose 5-phosphate + D-Xylulose 5-phosphate (R01641, EC 2.2.1.1). Catalysed by transketolase: BSZ05_08515, BSZ05_16340, BSZ05_20725.
7. Sedoheptulose 7-phosphate + D-Glyceraldehyde 3-phosphate <=> D-Erythrose 4-phosphate + D-Fructose 6-phosphate (R08575, EC 2.2.1.2). Catalysed by transaldolase: BSZ05_20730.
8. D-Erythrose 4-phosphate + D-Xylulose 5-phosphate <=> D-Fructose 6-phosphate + D-Glyceraldehyde 3-phosphate. D-Fructose 6-phosphate + D-Glyceraldehyde 3-phosphate <=> D-Erythrose 4-phosphate + D-Xylulose 5-phosphate (R01067, EC 2.2.1.1). Catalysed by transketolase: BSZ05_08515, BSZ05_16340, BSZ05_20725.
9. D-Fructose 6-phosphate <=> alpha-D-Glucose 6-phosphate. alpha-D-Glucose 6-phosphate <=> D-Fructose 6-phosphate (R13199, EC 5.3.1.9). Catalysed by glucose-6-phosphate isomerase: BSZ05_04675; glucose-6-phosphate isomerase, archaeal: BSZ05_19890.
10. alpha-D-Glucose 6-phosphate <=> beta-D-Glucose 6-phosphate (R02739, EC 5.3.1.9). Catalysed by glucose-6-phosphate isomerase: BSZ05_04675; glucose-6-phosphate isomerase, archaeal: BSZ05_19890.

Entner-Doudoroff pathway, glucose-6P => glyceraldehyde-3P + pyruvate (module M00008, complete in this genome):
1. beta-D-Glucose 6-phosphate => D-Glucono-1,5-lactone 6-phosphate. Reaction R02736 (BSZ05_16775), as in step 1 of module M00004.
2. D-Glucono-1,5-lactone 6-phosphate => 6-Phospho-D-gluconate. Reaction R02035 (BSZ05_10575, BSZ05_17140), as in step 2 of module M00004.
3. 6-Phospho-D-gluconate => 2-Dehydro-3-deoxy-6-phospho-D-gluconate. 6-Phospho-D-gluconate <=> 2-Dehydro-3-deoxy-6-phospho-D-gluconate + H2O (R02036, EC 4.2.1.12). Catalysed by phosphogluconate dehydratase: BSZ05_17555.
4. 2-Dehydro-3-deoxy-6-phospho-D-gluconate <=> D-Glyceraldehyde 3-phosphate + Pyruvate (R05605, EC 4.1.2.14). Catalysed by 2-dehydro-3-deoxyphosphogluconate aldolase / (4S)-4-hydroxy-2-oxoglutarate aldolase: BSZ05_17115, BSZ05_18465, BSZ05_18690, BSZ05_20325.

Formaldehyde assimilation, ribulose monophosphate pathway (module M00345, partly present):
1. D-Ribulose 5-phosphate + Formaldehyde <=> D-arabino-Hex-3-ulose 6-phosphate. Reaction R05338. No gene is listed for this step.
2. D-arabino-Hex-3-ulose 6-phosphate <=> D-Fructose 6-phosphate. Reaction R05339. No gene is listed for this step.
3. D-Fructose 6-phosphate => D-Fructose 1,6-bisphosphate. ATP + D-Fructose 6-phosphate <=> ADP + D-Fructose 1,6-bisphosphate (R00756, EC 2.7.1.11). Catalysed by 6-phosphofructokinase 1: BSZ05_07580.
4. D-Fructose 1,6-bisphosphate <=> D-Glyceraldehyde 3-phosphate. D-Fructose 1,6-bisphosphate <=> Glycerone phosphate + D-Glyceraldehyde 3-phosphate (R01068, EC 4.1.2.13). Catalysed by fructose-bisphosphate aldolase, class II: BSZ05_08535, BSZ05_13635, BSZ05_18085, kbaY (BSZ05_23580).

Further reactions:
D-Ribose 5-phosphate <=> 5-Phospho-alpha-D-ribose 1-diphosphate. ATP + D-Ribose 5-phosphate <=> AMP + 5-Phospho-alpha-D-ribose 1-diphosphate (R01049, EC 2.7.6.1). Catalysed by ribose-phosphate pyrophosphokinase: BSZ05_10685.
2-Dehydro-3-deoxy-D-gluconate => 2-Dehydro-3-deoxy-6-phospho-D-gluconate. ATP + 2-Dehydro-3-deoxy-D-gluconate <=> ADP + 2-Dehydro-3-deoxy-6-phospho-D-gluconate (R01541, EC 2.7.1.45). Catalysed by 2-dehydro-3-deoxygluconokinase: BSZ05_18470, BSZ05_18695, BSZ05_20320.
D-Fructose 1,6-bisphosphate => D-Fructose 6-phosphate. D-Fructose 1,6-bisphosphate + H2O <=> D-Fructose 6-phosphate + Orthophosphate (R00762, EC 3.1.3.11). Catalysed by fructose-1,6-bisphosphatase II: BSZ05_07610, BSZ05_16705; fructose-1,6-bisphosphatase I: BSZ05_08195.
alpha-D-Glucose 6-phosphate <=> beta-D-Fructose 6-phosphate (R02740, EC 5.3.1.9). Catalysed by glucose-6-phosphate isomerase: BSZ05_04675; glucose-6-phosphate isomerase, archaeal: BSZ05_19890.
D-Gluconic acid => 6-Phospho-D-gluconate. ATP + D-Gluconic acid <=> ADP + 6-Phospho-D-gluconate (R01737, EC 2.7.1.12). Catalysed by gluconokinase: idnK (BSZ05_17550).
D-Ribose <=> D-Ribose 5-phosphate. ATP + D-Ribose <=> ADP + D-Ribose 5-phosphate (R01051, EC 2.7.1.15). Catalysed by ribokinase: BSZ05_20930.
alpha-D-Ribose 1-phosphate <=> D-Ribose 5-phosphate (R01057, EC 5.4.2.2, 5.4.2.7). Catalysed by phosphoglucomutase: BSZ05_09985; phosphopentomutase: BSZ05_09740.
2-Deoxy-D-ribose 1-phosphate <=> 2-Deoxy-D-ribose 5-phosphate (R02749, EC 5.4.2.7). Catalysed by phosphopentomutase: BSZ05_09740.
2-Deoxy-D-ribose 5-phosphate <=> D-Glyceraldehyde 3-phosphate. 2-Deoxy-D-ribose 5-phosphate <=> D-Glyceraldehyde 3-phosphate + Acetaldehyde (R01066, EC 4.1.2.4). Catalysed by deoxyribose-phosphate aldolase: BSZ05_09730.
Deoxyribose <=> 2-Deoxy-D-ribose 5-phosphate. 2-Deoxy-D-ribose 5-phosphate + ADP <=> Deoxyribose + ATP (R02750, EC 2.7.1.15). Catalysed by ribokinase: BSZ05_20930.
D-Ribose 1,5-bisphosphate => 5-Phospho-alpha-D-ribose 1-diphosphate. D-Ribose 1,5-bisphosphate + ATP <=> 5-Phospho-alpha-D-ribose 1-diphosphate + ADP (R06836, EC 2.7.4.23). Catalysed by ribose 1,5-bisphosphokinase: BSZ05_17955.

Modules complete in this genome:
Glucuronate degradation, glucuronate => pyruvate + glyceraldehyde-3P (M00061)
Pentose phosphate pathway (Pentose phosphate cycle) (M00004)
PRPP biosynthesis, ribose-5P => PRPP (M00005)
Pentose phosphate pathway, oxidative phase, glucose-6P => ribulose-5P (M00006)
Pentose phosphate pathway, non-oxidative phase, fructose-6P => ribose-5P (M00007)
Entner-Doudoroff pathway, glucose-6P => glyceraldehyde-3P + pyruvate (M00008)
